N-glycan degradation in Campylobacter upsaliensis RM3195
Subsystem of AGORA2 Campylobacter upsaliensis RM3195, a genome-scale metabolic model of Campylobacter upsaliensis RM3195, version 2.01. It holds 3 reactions and 3 genes.

- CMP-N-acetyl-beta-neuraminate(2-) + alpha-N-acetylneuraminosyl-(2->3)-beta-D-galactosyl-(1->4)-beta-D-glucosylceramide(1-) <-> CMP + GD3 + proton in the cytosol. CMP-N-acetylneuraminate:alpha-N-acetylneuraminyl-2,3-beta-D-galactoside alpha-2,8-N-acetylneuraminyltransferase, encoded by CUP_RS06300.
- alpha-N-Acetylneuraminyl-2,3-beta-D-galactosyl-R + CMP-N-acetyl-beta-neuraminate(2-) <-> alpha-N-Acetylneuraminyl-2,8-alpha-N-acetylneuraminyl-2,3-beta-D- galactosyl-R + CMP + proton in the cytosol. CMP-N-acetylneuraminate:alpha-N-acetylneuraminyl-2,3-beta-D-galactoside alpha-2,8-N-acetylneuraminyltransferase, encoded by CUP_RS06300.
- D-Galactosyl-1,4-beta-D-glucosyl-R + UDP-D-galactose(2-) <-> D-Galactosyl-1,3-beta-D-galactosyl-1,4-beta-D-glucosyl-R + proton + UDP in the cytosol. UDP-alpha-D-galactose:D-galactosyl-(1->4)-beta-D-glucosyl-R 3-beta-galactosyltransferase, encoded by WP_004274857.1 or CUP_RS00915.

Genes: CUP_RS06300, WP_004274857.1, CUP_RS00915